L-leucine biosynthesis in Corynebacterium incognitum

Class: Amino-acid biosynthesis. Proteins placed by automatic annotation (unreviewed entries).

Sub-pathway: L-leucine from 3-methyl-2-oxobutanoate
Step 1 of 4: 2-isopropylmalate synthase (EC 2.3.3.13). Genes: leuA (H0194_06515, A0A7G7CMD2)
  3-methyl-2-oxobutanoate + acetyl-CoA + H2O = (2S)-2-isopropylmalate + CoA + H(+) [RHEA:21524]
Step 2 of 4: 3-isopropylmalate dehydratase (EC 4.2.1.33). Genes: leuC (H0194_10625, A0A7G7CPE6), leuD (H0194_10630, A0A7G7CPE7)
  (2R,3S)-3-isopropylmalate = (2S)-2-isopropylmalate [RHEA:32287]
Step 4 of 4: branched-chain-amino-acid transaminase (EC 2.6.1.42). Genes: H0194_02275 (A0A7G7CQM3)
  L-valine + 2-oxoglutarate = 3-methyl-2-oxobutanoate + L-glutamate [RHEA:24813]
  L-isoleucine + 2-oxoglutarate = (S)-3-methyl-2-oxopentanoate + L-glutamate [RHEA:24801]
  L-leucine + 2-oxoglutarate = 4-methyl-2-oxopentanoate + L-glutamate [RHEA:18321]
